MapMan bin: Multi-process regulation > calcium-dependent signalling
Species: Glycine max
Database: MapMan bin assignment (PLAZA 5.0)
Identifier: 27.7
Parent bin: Multi-process regulation
Child terms with annotated genes: Multi-process regulation > calcium-dependent signalling > calcium sensor (CaM) (7); Multi-process regulation > calcium-dependent signalling > calcium sensor (CML) (140); Multi-process regulation > calcium-dependent signalling > SnRK2-interacting calcium sensor activities (14); Multi-process regulation > calcium-dependent signalling > calcium sensor and kinase (CPK) (48); Multi-process regulation > calcium-dependent signalling > calcium sensor and kinase (CCaMK) (2); Multi-process regulation > calcium-dependent signalling > CBL-CIPK calcium sensor and kinase complex (66)

Multi-process regulation > calcium-dependent signalling > calcium sensor (CaM) (7):
LOC102666811 SCAM-1 LOC100791702 LOC100527439 LOC100793700 LOC100817351 SCAM-3

Multi-process regulation > calcium-dependent signalling > calcium sensor (CML) (140):
- CDPK (Calcium-dependent protein kinase SK5)
- CDPK-BETA (calmodulin-like domain protein kinase isoenzyme beta)
- CDPK-GAMMA (calmodulin-like domain protein kinase isoenzyme gamma)
- Glyma.08G019667
- Glyma.08G093000
- Glyma.17G260900
- Glyma.18G177900
- Glyma.18G202100
- LOC100305637 (uncharacterized LOC100305637)
- LOC100306123 (polcalcin Phl p 7)
- LOC100306370 (putative calcium-binding protein)
- LOC100499763 (uncharacterized LOC100499763)
- LOC100499969 (uncharacterized LOC100499969)
- LOC100500081 (calcium-binding EF-hand family protein)
- LOC100500092 (EF hand calcium-binding family protein)
- LOC100500308 (EF hand calcium-binding family protein)
- LOC100500550 (uncharacterized LOC100500550)
- LOC100500561 (calcium-binding EF-hand family protein)
- LOC100500636 (calcium-binding EF-hand family protein)
- LOC100526852 (putative calcium-binding protein)
- LOC100526868 (uncharacterized LOC100526868)
- LOC100526987 (calmodulin-like protein)
- LOC100527005 (uncharacterized LOC100527005)
- LOC100527117 (putative calcium-binding protein)
- LOC100527439 (calmodulin)
- LOC100527447 (disease-resistance protein)
- LOC100527487 (EF-hand, calcium binding motif-containing protein)
- LOC100527568 (putative calcium-binding protein)
- LOC100775336 (probable calcium-binding protein CML41)
- LOC100776519 (polcalcin Che a 3)
- LOC100776975 (probable calcium-binding protein CML21)
- LOC100777057 (putative calcium-binding protein CML19)
- LOC100777096 (calcium-dependent protein kinase 1)
- LOC100778173 (calcium-dependent protein kinase 26)
- LOC100778454 (calmodulin)
- LOC100778471 (calcium-dependent protein kinase 20)
- LOC100778642 (calmodulin)
- LOC100778709 (calcium-binding protein CML38)
- LOC100779339 (calmodulin-like protein 7)
- LOC100779557 (calcium-binding protein CML38)
- LOC100779760 (probable calcium-binding protein CML44)
- LOC100779935 (calcium-dependent protein kinase 10)
- LOC100780227 (calmodulin-like protein 8)
- LOC100780797 (probable calcium-binding protein CML11)
- LOC100781355 (calcium-dependent protein kinase 17)
- LOC100781506 (calmodulin-like protein 3)
- LOC100782291 (probable calcium-binding protein CML29)
- LOC100783572 (calcium-binding allergen Ole e 8)
- LOC100783575 (putative calcium-binding protein CML23)
- LOC100783620 (probable calcium-binding protein CML13)
- LOC100783922 (calcium-dependent protein kinase 13)
- LOC100783945 (probable calcium-binding protein CML20)
- LOC100784553 (probable calcium-binding protein CML31)
- LOC100784685 (calmodulin-like protein 7)
- LOC100786354 (calmodulin-like protein 30)
- LOC100787013 (calmodulin-like protein 30)
- LOC100787885 (calcium-binding protein CBP)
- LOC100788925 (calcium-binding EF-hand family protein)
- LOC100790108 (probable calcium-binding protein CML15)
- LOC100790109 (probable calcium-binding protein CML25)
- LOC100790443 (calcium-dependent protein kinase SK5-like)
- LOC100790495 (calcium-binding EF-hand family protein)
- LOC100790734 (probable calcium-binding protein CML36)
- LOC100791253 (probable calcium-binding protein CML46)
- LOC100791597 (calcium-binding protein CML24)
- LOC100791702 (calmodulin)
- LOC100791756 (probable calcium-binding protein CML46)
- LOC100793377 (calcium-dependent protein kinase 26)
- LOC100793700 (calmodulin)
- LOC100794568 (calcium-dependent protein kinase 33)
- LOC100794671 (probable calcium-binding protein CML20)
- LOC100794852 (calcium-dependent protein kinase 33)
- LOC100795656 (calmodulin-1)
- LOC100795885 (probable calcium-binding protein CML15)
- LOC100796491 (probable calcium-binding protein CML18)
- LOC100796922 (calmodulin-like protein 3)
- LOC100797449 (calcium-dependent protein kinase 1)
- LOC100797564 (polcalcin Nic t 1)
- LOC100797705 (probable calcium-binding protein CML16)
- LOC100798114 (calmodulin-like protein 3)
- LOC100798531 (putative calcium-binding protein CML19)
- LOC100798651 (calcium-dependent protein kinase 2)
- LOC100799475 (calmodulin-like protein 7)
- LOC100799972 (calcium-binding protein CP1)
- LOC100800415 (calcium-dependent protein kinase 26)
- LOC100800664 (calcium-dependent protein kinase 10)
- LOC100802167 (calmodulin-like protein 30)
- LOC100803032 (calmodulin-like protein 3)
- LOC100803158 (CML30-like protein)
- LOC100804878 (calmodulin)
- LOC100805239 (probable calcium-binding protein CML25/26)
- LOC100805961 (calcium-dependent protein kinase SK5-like)
- LOC100805975 (calmodulin-like protein 8)
- LOC100806182 (probable calcium-binding protein CML18)
- LOC100806637 (calmodulin-like protein 3)
- LOC100806678 (calcium-dependent protein kinase SK5-like)
- LOC100806709 (polcalcin Nic t 1)
- LOC100806813 (probable calcium-binding protein CML27)
- LOC100807117 (calcium-binding protein CAST)
- LOC100807795 (probable calcium-binding protein CML22)
- LOC100808399 (calcium-dependent protein kinase 32)
- LOC100808536 (calcium-dependent protein kinase 1)
- LOC100810081 (calmodulin-like protein)
- LOC100811596 (calcium-dependent protein kinase 11)
- LOC100812316 (calcium-dependent protein kinase 26)
- LOC100812778 (probable calcium-binding protein CML46)
- LOC100812843 (calcium-dependent protein kinase 2)
- LOC100813092 (probable calcium-binding protein CML25)
- LOC100813656 (calmodulin-like protein 3)
- LOC100813924 (probable calcium-binding protein CML15)
- LOC100814475 (calcium-dependent protein kinase 26)
- LOC100815264 (probable calcium-binding protein CML18)
- LOC100815320 (calcium-dependent protein kinase 32)
- LOC100815559 (probable calcium-binding protein CML36)
- LOC100816157 (calcium-dependent protein kinase 29)
- LOC100816563 (putative calcium-binding protein CML19)
- LOC100816859 (calcium-dependent protein kinase 2)
- LOC100817321 (calcium-dependent protein kinase 1)
- LOC100817351 (calmodulin-like)
- LOC100817836 (probable calcium-binding protein CML20)
- LOC100818136 (probable calcium-binding protein CML25)
- LOC100818906 (probable calcium-binding protein CML20)
- LOC100819061 (calcium-dependent protein kinase 34)
- LOC100819792 (calcium-dependent protein kinase 1)
- LOC100820100 (TMV resistance protein N-like)
- LOC100820422 (calcium-dependent protein kinase 34)
- LOC100820547 (probable calcium-binding protein CML18)
- LOC100820628 (probable calcium-binding protein CML21-like)
- LOC102659421 (calcium-dependent protein kinase SK5-like)
- LOC102666811 (calmodulin-1)
- LOC102666917 (calcium-dependent protein kinase 4)
- LOC106794887 (calmodulin)
- LOC106797381 (calmodulin)
- LOC111240476 (putative calcium-binding protein)
- LOC112998383 (putative calcium-binding protein CML19)
- SCAM-1 (calmodulin)
- SCAM-2 (calmodulin)
- SCAM-3 (calmodulin)
- SCAM-4 (calmodulin)
- SCAM-5 (calmodulin)

Multi-process regulation > calcium-dependent signalling > SnRK2-interacting calcium sensor activities (14):
- LOC100500379 (calcium-binding EF-hand protein)
- LOC100500687 (calcium-binding EF-hand family protein)
- LOC100782908 (uncharacterized LOC100782908)
- LOC100787083 (uncharacterized LOC100787083)
- LOC100787172 (uncharacterized LOC100787172)
- LOC100791068 (uncharacterized LOC100791068)
- LOC100794252 (uncharacterized LOC100794252)
- LOC100794455 (uncharacterized LOC100794455)
- LOC100800510 (uncharacterized LOC100800510)
- LOC100800787 (uncharacterized LOC100800787)
- LOC100808079 (uncharacterized LOC100808079)
- LOC100813858 (uncharacterized LOC100813858)
- LOC100820003 (uncharacterized LOC100820003)
- LOC100820516 (uncharacterized LOC100820516)

Multi-process regulation > calcium-dependent signalling > calcium sensor and kinase (CPK) (48):
CDPK, CDPK-BETA, CDPK-GAMMA, Glyma.17G260900, Glyma.18G202100, LOC100775885, LOC100777096, LOC100778173, LOC100778471, LOC100779935, LOC100781355, LOC100781666, LOC100783079, LOC100783922, LOC100790443, LOC100790745, LOC100792610, LOC100793377, LOC100794568, LOC100794852, LOC100797449, LOC100798651, LOC100798941, LOC100800415, LOC100800559,
LOC100800664, LOC100801716, LOC100805954, LOC100805961, LOC100806678, LOC100808399, LOC100808536, LOC100809838, LOC100811596, LOC100812316, LOC100812843, LOC100813232, LOC100814475, LOC100815320, LOC100816157, LOC100816859, LOC100817249, LOC100817321, LOC100818929, LOC100819061, LOC100819792, LOC100820422, LOC102666917

Multi-process regulation > calcium-dependent signalling > calcium sensor and kinase (CCaMK) (2):
- LOC100780887 (calcium and calcium/calmodulin-dependent serine/threonine-protein kinase)
- LOC732616 (calcium and calcium/calmodulin-dependent serine/threonine-protein kinase)

Multi-process regulation > calcium-dependent signalling > CBL-CIPK calcium sensor and kinase complex (66):
LOC100808191 LOC100810319 LOC100814720 LOC100806762 LOC100791002 LOC100788366 LOC100816254 LOC100810494 LOC100785444 LOC100803787 LOC100807927 LOC100816735 LOC100788245 Glyma.02G235100 LOC100779020 LOC100815651 LOC100780478 LOC100784786 LOC100811649 LOC100306023 LOC100800868 LOC100801065 LOC100815660 LOC100790133 LOC100813117
LOC100811834 LOC100794136 LOC100790905 LOC100812424 LOC547644 LOC100820101 LOC100777818 LOC100527380 LOC100811767 LOC100797846 LOC100788568 LOC100779316 LOC100804244 LOC100815088 LOC100791045 LOC100811923 Glyma.10G001700 LOC100814847 LOC100808628 LOC100777218 LOC100781111 LOC100805710 LOC100799169 LOC100777468 LOC100783417
Glyma.04G061500 LOC100801834 LOC100809649 LOC100784566 LOC100784173 LOC100794566 LOC100801943 LOC100780524 LOC100788746 LOC100811380 Glyma.14G114700 LOC100786097 LOC102667541 Glyma.14G040200 LOC100807567 LOC100786078
